Phospholipid metabolism in Deinococcus maricopensis DSM 21211

Class: Lipid metabolism. Proteins placed by automatic annotation (unreviewed entries).

Member: acyl phosphate:glycerol-3-phosphate acyltransferase (EC 2.3.1.275). Genes: plsY (Deima_2631, E8UB25), plsY (Deima_2679, E8UB71)
  an acyl phosphate + sn-glycerol 3-phosphate = a 1-acyl-sn-glycero-3-phosphate + phosphate [RHEA:34075]
Member: phosphate acyltransferase (EC 2.3.1.274). Genes: plsX (Deima_2907, E8UBU7)
  a fatty acyl-[ACP] + phosphate = an acyl phosphate + holo-[ACP] [RHEA:42292]
